Organism: Mus musculus (translated from human by orthology)
Evidence: text mining, prediction, high-throughput screens or automatic expansion of pathway diagrams; not curated as such by hand

Text-mined or predicted regulation:
- Egfr (Epidermal growth factor receptor) acts on [this gene product] [NetworKIN; PMID 17570479]
- Insr (Insulin receptor) acts on [this gene product] [NetworKIN; PMID 17570479]
- Transcription factors without a cited paper, each regulates transcription of [this gene product]: Cebpa, Ctcf, Ets1, Hnf4a, Prdm14, Spi1 [PAZAR, DoRothEA confidence D]; Znf592 [ReMap, DoRothEA confidence D]
- Phosphorylation at Tyr102 by Egfr [KEA; PMID 17570479]; Insr [KEA; PMID 17570479]

Target: Psmb4
Identifier: P99026
Protein name: Proteasome subunit beta type-4